MapMan bin: Cell wall organisation > hemicellulose > xyloglucan > modification and degradation > xyloglucan O-acetyltransferase (AXY9)
Species: Utricularia gibba
Database: MapMan bin assignment (PLAZA 5.0)
Identifier: 21.2.1.2.1
Parent bin: Cell wall organisation > hemicellulose > xyloglucan > modification and degradation

Genes assigned to this bin (1):
- unitig_699.g19573
